Organism: Pseudidiomarina donghaiensis. Proteins placed by automatic annotation (unreviewed entries).

Sub-pathway: glutathione from L-cysteine and L-glutamate
Step 1 of 2: glutamate--cysteine ligase (EC 6.3.2.2). Genes: gshA (CWE24_10260, A0A432XEF7)
  L-cysteine + L-glutamate + ATP = gamma-L-glutamyl-L-cysteine + ADP + phosphate + H(+) [RHEA:13285]
Step 2 of 2: glutathione synthase (EC 6.3.2.3). Genes: gshB (CWE24_08940, A0A432XFF5)
  gamma-L-glutamyl-L-cysteine + glycine + ATP = glutathione + ADP + phosphate + H(+) [RHEA:13557]

Pathway: glutathione biosynthesis (sulfur metabolism) in Pseudidiomarina donghaiensis.
